L-histidine biosynthesis in Methanobacterium paludis

Class: Amino-acid biosynthesis. Proteins placed by automatic annotation (unreviewed entries).

Sub-pathway: L-histidine from 5-phospho-alpha-D-ribose 1-diphosphate
Step 1 of 9: ATP phosphoribosyltransferase (EC 2.4.2.17). Genes: MSWAN_1009 (F6D392), hisG (MSWAN_0084, F6D7Q2)
  1-(5-phospho-beta-D-ribosyl)-ATP + diphosphate = 5-phospho-alpha-D-ribose 1-diphosphate + ATP [RHEA:18473]
Step 2 of 9: phosphoribosyl-ATP diphosphatase (EC 3.6.1.31). Genes: hisE (MSWAN_2107, F6D2Y6)
  1-(5-phospho-beta-D-ribosyl)-ATP + H2O = 1-(5-phospho-beta-D-ribosyl)-5'-AMP + diphosphate + H(+) [RHEA:22828]
Step 3 of 9: phosphoribosyl-AMP cyclohydrolase (EC 3.5.4.19). Genes: hisI (MSWAN_1740, F6D3U9)
  1-(5-phospho-beta-D-ribosyl)-5'-AMP + H2O = 1-(5-phospho-beta-D-ribosyl)-5-[(5-phospho-beta-D-ribosylamino)methylideneamino]imidazole-4-carboxamide [RHEA:20049]
Step 4 of 9: 1-(5-phosphoribosyl)-5-[(5-phosphoribosylamino)methylideneamino]imidazole-4-carboxamide isomerase (EC 5.3.1.16). Genes: hisA (MSWAN_0665, F6D6I8)
  1-(5-phospho-beta-D-ribosyl)-5-[(5-phospho-beta-D-ribosylamino)methylideneamino]imidazole-4-carboxamide = 5-[(5-phospho-1-deoxy-D-ribulos-1-ylimino)methylamino]-1-(5-phospho-beta-D-ribosyl)imidazole-4-carboxamide [RHEA:15469]
Step 5 of 9: imidazole glycerol-phosphate synthase (EC 4.3.2.10). Genes: hisF (MSWAN_2374, F6D6E5)
  5-[(5-phospho-1-deoxy-D-ribulos-1-ylimino)methylamino]-1-(5-phospho-beta-D-ribosyl)imidazole-4-carboxamide + L-glutamine = D-erythro-1-(imidazol-4-yl)glycerol 3-phosphate + 5-amino-1-(5-phospho-beta-D-ribosyl)imidazole-4-carboxamide + L-glutamate + H(+) [RHEA:24793]
Step 5 of 9: imidazole glycerol-phosphate synthase (EC 4.3.2.10); glutaminase (EC 3.5.1.2). Genes: hisH (MSWAN_0062, F6D7N1)
  5-[(5-phospho-1-deoxy-D-ribulos-1-ylimino)methylamino]-1-(5-phospho-beta-D-ribosyl)imidazole-4-carboxamide + L-glutamine = D-erythro-1-(imidazol-4-yl)glycerol 3-phosphate + 5-amino-1-(5-phospho-beta-D-ribosyl)imidazole-4-carboxamide + L-glutamate + H(+) [RHEA:24793]
  L-glutamine + H2O = L-glutamate + NH4(+) [RHEA:15889]
Step 6 of 9: imidazoleglycerol-phosphate dehydratase (EC 4.2.1.19). Genes: hisB (MSWAN_0013, F6D7B9)
  D-erythro-1-(imidazol-4-yl)glycerol 3-phosphate = 3-(imidazol-4-yl)-2-oxopropyl phosphate + H2O [RHEA:11040]
Step 7 of 9: histidinol-phosphate transaminase (EC 2.6.1.9). Genes: hisC (MSWAN_0356, F6D336)
  L-histidinol phosphate + 2-oxoglutarate = 3-(imidazol-4-yl)-2-oxopropyl phosphate + L-glutamate [RHEA:23744]
Step 9 of 9: histidinol dehydrogenase (EC 1.1.1.23). Genes: hisD (MSWAN_0902, F6D261)
  L-histidinol + 2 NAD(+) + H2O = L-histidine + 2 NADH + 3 H(+) [RHEA:20641]
